# Arginine and proline metabolism - Gemmobacter fulvus
KEGG pathway gfu00330
Organism: Gemmobacter fulvus (Prokaryotes > Bacteria > Alphaproteobacteria > Gemmobacter)
The steps and any description are KEGG's general ones. This genome's genes are matched to them by orthology.
Class: Metabolism > Amino acid metabolism

## Proline biosynthesis, glutamate => proline (module M00015, complete in this genome)
1. L-Glutamate => L-Glutamyl 5-phosphate. ATP + L-Glutamate <=> ADP + L-Glutamyl 5-phosphate (R00239, EC 2.7.2.11). Catalysed by glutamate 5-kinase: KM031_14620.
2. L-Glutamyl 5-phosphate => L-Glutamate 5-semialdehyde. L-Glutamate 5-semialdehyde + Orthophosphate + NADP+ <=> L-Glutamyl 5-phosphate + NADPH + H+ (R03313, EC 1.2.1.41). Catalysed by glutamate-5-semialdehyde dehydrogenase: KM031_14625.
3. L-Glutamate 5-semialdehyde <=> (S)-1-Pyrroline-5-carboxylate. L-Glutamate 5-semialdehyde <=> (S)-1-Pyrroline-5-carboxylate + H2O (R03314). Non-enzymatic.
4. (S)-1-Pyrroline-5-carboxylate <=> L-Proline. L-Proline + NADP+ <=> (S)-1-Pyrroline-5-carboxylate + NADPH + H+ (R01251, EC 1.5.1.2). Catalysed by pyrroline-5-carboxylate reductase: KM031_14325, KM031_20185.

## Polyamine biosynthesis, arginine => ornithine => putrescine (module M00134, complete in this genome)
1. L-Arginine => L-Ornithine. L-Arginine + H2O <=> L-Ornithine + Urea (R00551, EC 3.5.3.1). Catalysed by arginase: rocF (KM031_16130).
2. L-Ornithine => Putrescine. L-Ornithine <=> Putrescine + CO2 (R00670, EC 4.1.1.17). Catalysed by ornithine decarboxylase: KM031_14400.

## Proline degradation, proline => glutamate (module M00970, complete in this genome)
1. L-Proline => (S)-1-Pyrroline-5-carboxylate. L-Proline + Quinone <=> (S)-1-Pyrroline-5-carboxylate + Hydroquinone (R01253, EC 1.5.5.2). Catalysed by RHH-type transcriptional regulator, proline utilization regulon repressor / proline dehydrogenase / delta 1-pyrroline-5-carboxylate dehydrogenase: putA (KM031_01885).
2. (S)-1-Pyrroline-5-carboxylate <=> L-Glutamate 5-semialdehyde. L-Glutamate 5-semialdehyde <=> (S)-1-Pyrroline-5-carboxylate + H2O (R03314). Non-enzymatic.
3. L-Glutamate 5-semialdehyde => L-Glutamate. L-Glutamate 5-semialdehyde + NADP+ + H2O <=> L-Glutamate + NADPH + H+ (R13148, EC 1.2.1.88). Catalysed by RHH-type transcriptional regulator, proline utilization regulon repressor / proline dehydrogenase / delta 1-pyrroline-5-carboxylate dehydrogenase: putA.

## GABA biosynthesis, prokaryotes, putrescine => GABA (module M00136, partly present)
1. Putrescine => gamma-L-Glutamylputrescine. Reaction R07414. No gene is listed for this step.
2. gamma-L-Glutamylputrescine => gamma-Glutamyl-gamma-aminobutyraldehyde. gamma-L-Glutamylputrescine + H2O + Oxygen <=> gamma-Glutamyl-gamma-aminobutyraldehyde + Ammonia + Hydrogen peroxide (R07415, EC 1.4.3.-). Catalysed by gamma-glutamylputrescine oxidase: KM031_04135.
3. gamma-Glutamyl-gamma-aminobutyraldehyde => 4-(L-gamma-Glutamylamino)butanoate. gamma-Glutamyl-gamma-aminobutyraldehyde + NAD+ + H2O <=> 4-(L-gamma-Glutamylamino)butanoate + NADH + H+ (R07417, EC 1.2.1.99). Catalysed by 4-(gamma-glutamylamino)butanal dehydrogenase: KM031_01840, KM031_16795, KM031_16915, KM031_17980. Alternatively: gamma-Glutamyl-gamma-aminobutyraldehyde + NADP+ + H2O <=> 4-(L-gamma-Glutamylamino)butanoate + NADPH + H+ (R07418, EC 1.2.1.99). Catalysed by 4-(gamma-glutamylamino)butanal dehydrogenase: KM031_01840, KM031_16795, KM031_16915, KM031_17980.
4. 4-(L-gamma-Glutamylamino)butanoate => 4-Aminobutanoate. Reaction R07419. No gene is listed for this step.

## GABA biosynthesis, eukaryotes, putrescine => GABA (module M00135, partly present)
1. Putrescine => N-Acetylputrescine. Reaction R01156. No gene is listed for this step.
2. N-Acetylputrescine => N4-Acetylaminobutanal. N-Acetylputrescine + H2O + Oxygen <=> N4-Acetylaminobutanal + Ammonia + Hydrogen peroxide (R04025, EC 1.4.3.4). Catalysed by monoamine oxidase: KM031_06290.
3. N4-Acetylaminobutanal => 4-Acetamidobutanoate. N4-Acetylaminobutanal + NAD+ + H2O <=> 4-Acetamidobutanoate + NADH + H+ (R05050, EC 1.2.1.3). Catalysed by aldehyde dehydrogenase (NAD+): KM031_00525, KM031_08235, KM031_13045, KM031_13850, KM031_19360.
4. 4-Acetamidobutanoate => 4-Aminobutanoate. Reaction R01987. No gene is listed for this step.

## Further reactions
  Agmatine => Putrescine. Agmatine + H2O <=> Putrescine + Urea (R01157, EC 3.5.3.11). Catalysed by agmatinase: speB (KM031_00130), speB (KM031_17875).
  (S)-1-Pyrroline-5-carboxylate <=> L-Proline. L-Proline + NAD+ <=> (S)-1-Pyrroline-5-carboxylate + NADH + H+ (R01248, EC 1.5.1.2). Catalysed by pyrroline-5-carboxylate reductase: KM031_14325, KM031_20185.
  4-Guanidinobutanamide => 4-Guanidinobutanoate. 4-Guanidinobutanamide + H2O <=> 4-Guanidinobutanoate + Ammonia (R03180, EC 3.5.1.4). Catalysed by amidase: KM031_03935, KM031_19075, KM031_19225.
  4-Guanidinobutanoate <=> 4-Aminobutanoate. 4-Guanidinobutanoate + H2O <=> 4-Aminobutanoate + Urea (R01990, EC 3.5.3.7). Catalysed by guanidinobutyrase: speB (KM031_19900).
  L-Arginine => 5-Guanidino-2-oxopentanoate. L-Arginine + Pyruvate <=> 5-Guanidino-2-oxopentanoate + L-Alanine (R08197, EC 2.6.1.84). Catalysed by arginine:pyruvate transaminase: KM031_13540.
  4-Aminobutyraldehyde => 4-Aminobutanoate. 4-Aminobutyraldehyde + NADP+ + H2O <=> 4-Aminobutanoate + NADPH + H+ (R01986, EC 1.2.1.3). Catalysed by aldehyde dehydrogenase (NAD+): KM031_00525, KM031_08235, KM031_13045, KM031_13850, KM031_19360.
  4-Aminobutyraldehyde => 4-Aminobutanoate. 4-Aminobutyraldehyde + NAD+ + H2O <=> 4-Aminobutanoate + NADH + H+ (R02549, EC 1.2.1.3). Catalysed by aldehyde dehydrogenase (NAD+): KM031_00525, KM031_08235, KM031_13045, KM031_13850, KM031_19360.
  Carboxyspermidine => Spermidine. Carboxyspermidine <=> Spermidine + CO2 (R09081, EC 4.1.1.96). Catalysed by carboxynorspermidine decarboxylase: KM031_09665.
  Creatine => Urea + Sarcosine. Creatine + H2O <=> Sarcosine + Urea (R01566, EC 3.5.3.3). Catalysed by creatinase: KM031_06700.
  N-Methylhydantoin <=> N-Carbamoylsarcosine. ATP + N-Methylhydantoin + 2 H2O <=> ADP + Orthophosphate + N-Carbamoylsarcosine (R03187, EC 3.5.2.14). Catalysed by N-methylhydantoinase A: KM031_07520, KM031_10910; N-methylhydantoinase B: KM031_07525, KM031_10905.
  L-Glutamate 5-semialdehyde => L-Glutamate. L-Glutamate 5-semialdehyde + NAD+ + H2O <=> L-Glutamate + NADH + H+ (R00245, EC 1.2.1.88). Catalysed by RHH-type transcriptional regulator, proline utilization regulon repressor / proline dehydrogenase / delta 1-pyrroline-5-carboxylate dehydrogenase: putA.
  (S)-1-Pyrroline-5-carboxylate => L-Glutamate. (S)-1-Pyrroline-5-carboxylate + NAD+ + 2 H2O <=> L-Glutamate + NADH + H+ (R00707, EC 1.2.1.88). Catalysed by RHH-type transcriptional regulator, proline utilization regulon repressor / proline dehydrogenase / delta 1-pyrroline-5-carboxylate dehydrogenase: putA.
  L-1-Pyrroline-3-hydroxy-5-carboxylate => Hydroxyproline. Hydroxyproline + NAD+ <=> L-1-Pyrroline-3-hydroxy-5-carboxylate + NADH + H+ (R03291, EC 1.5.1.2). Catalysed by pyrroline-5-carboxylate reductase: KM031_14325, KM031_20185.
  L-1-Pyrroline-3-hydroxy-5-carboxylate => Hydroxyproline. Hydroxyproline + NADP+ <=> L-1-Pyrroline-3-hydroxy-5-carboxylate + NADPH + H+ (R03293, EC 1.5.1.2). Catalysed by pyrroline-5-carboxylate reductase: KM031_14325, KM031_20185.
  L-4-Hydroxyglutamate semialdehyde => L-erythro-4-Hydroxyglutamate. L-erythro-4-Hydroxyglutamate + NADH + H+ <=> L-4-Hydroxyglutamate semialdehyde + NAD+ + H2O (R05051, EC 1.2.1.88). Catalysed by RHH-type transcriptional regulator, proline utilization regulon repressor / proline dehydrogenase / delta 1-pyrroline-5-carboxylate dehydrogenase: putA.
  L-erythro-4-Hydroxyglutamate => (4R)-4-Hydroxy-2-oxoglutarate. L-erythro-4-Hydroxyglutamate + 2-Oxoglutarate <=> (4R)-4-Hydroxy-2-oxoglutarate + L-Glutamate (R05052, EC 2.6.1.1). Catalysed by aspartate aminotransferase: KM031_15135, KM031_19645.
  L-erythro-4-Hydroxyglutamate => (4R)-4-Hydroxy-2-oxoglutarate. D-Aspartate + (4R)-4-Hydroxy-2-oxoglutarate <=> Oxaloacetate + L-erythro-4-Hydroxyglutamate (R05053, EC 2.6.1.21). Catalysed by D-alanine transaminase: KM031_11825.
  L-1-Pyrroline-3-hydroxy-5-carboxylate => L-erythro-4-Hydroxyglutamate. L-1-Pyrroline-3-hydroxy-5-carboxylate + NAD+ + 2 H2O <=> L-erythro-4-Hydroxyglutamate + NADH + H+ (R04444, EC 1.2.1.88). Catalysed by RHH-type transcriptional regulator, proline utilization regulon repressor / proline dehydrogenase / delta 1-pyrroline-5-carboxylate dehydrogenase: putA.
  L-1-Pyrroline-3-hydroxy-5-carboxylate => L-erythro-4-Hydroxyglutamate. L-1-Pyrroline-3-hydroxy-5-carboxylate + NADP+ + 2 H2O <=> L-erythro-4-Hydroxyglutamate + NADPH + H+ (R04445, EC 1.2.1.88). Catalysed by RHH-type transcriptional regulator, proline utilization regulon repressor / proline dehydrogenase / delta 1-pyrroline-5-carboxylate dehydrogenase: putA.
  L-Proline <=> D-Proline (R01255, EC 5.1.1.4). Catalysed by proline racemase: KM031_15875.
  L-Ornithine <=> L-Proline. L-Ornithine <=> L-Proline + Ammonia (R00671, EC 4.3.1.12). Catalysed by ornithine cyclodeaminase: KM031_16125.
  Peptide => L-Proline. Peptide + H2O <=> L-Proline + Peptide (R00135, EC 3.4.11.5). Catalysed by proline iminopeptidase: pip (KM031_08690).
  trans-3-Hydroxy-L-proline => 1-Pyrroline-2-carboxylate. trans-3-Hydroxy-L-proline <=> 1-Pyrroline-2-carboxylate + H2O (R04374, EC 4.2.1.77). Catalysed by trans-L-3-hydroxyproline dehydratase: KM031_16590.
  Carboxynorspermidine => Norspermidine. Carboxynorspermidine <=> Norspermidine + CO2 (R09082, EC 4.1.1.96). Catalysed by carboxynorspermidine decarboxylase: KM031_09665.
  cis-3-Hydroxy-L-proline => 1-Pyrroline-2-carboxylate. cis-3-Hydroxy-L-proline <=> 1-Pyrroline-2-carboxylate + H2O (R11625, EC 4.2.1.171). Catalysed by cis-L-3-hydroxyproline dehydratase: KM031_16585.

## Other genes on the map
  speB (KM031_17230): agmatinase [K18459; EC 3.5.3.17]

## Modules complete in this genome
  Polyamine biosynthesis, arginine => ornithine => putrescine (M00134)
  Proline biosynthesis, glutamate => proline (M00015)
  Proline degradation, proline => glutamate (M00970)
